Lipoic acid metabolism - Polynucleobacter paludilacus
KEGG pathway ppal00785
Organism: Polynucleobacter paludilacus (Prokaryotes > Bacteria > Betaproteobacteria > Polynucleobacter)
Genes are placed on KEGG's reference pathway by orthology. The organism may not use every step.
Class: Metabolism > Metabolism of cofactors and vitamins

Pyruvate oxidation, pyruvate => acetyl-CoA (module M00307, complete in this genome)
1. Pyruvate + Thiamin diphosphate => 2-(alpha-Hydroxyethyl)thiamine diphosphate. Pyruvate + Thiamin diphosphate <=> 2-(alpha-Hydroxyethyl)thiamine diphosphate + CO2 (R00014, EC 1.2.4.1). Catalysed by pyruvate dehydrogenase E1 component: aceE (AOC06_03785).
2. 2-(alpha-Hydroxyethyl)thiamine diphosphate + Enzyme N6-(lipoyl)lysine <=> [Dihydrolipoyllysine-residue acetyltransferase] S-acetyldihydrolipoyllysine + Thiamin diphosphate (R03270, EC 1.2.4.1). Catalysed by pyruvate dehydrogenase E1 component: aceE.
3. [Dihydrolipoyllysine-residue acetyltransferase] S-acetyldihydrolipoyllysine => Acetyl-CoA + Enzyme N6-(dihydrolipoyl)lysine. Acetyl-CoA + Enzyme N6-(dihydrolipoyl)lysine <=> CoA + [Dihydrolipoyllysine-residue acetyltransferase] S-acetyldihydrolipoyllysine (R02569, EC 2.3.1.12). Catalysed by pyruvate dehydrogenase E2 component (dihydrolipoyllysine-residue acetyltransferase): aceF (AOC06_03790).
  Alternative to steps 1-3: Pyruvate => Acetyl-CoA. Pyruvate + CoA + NAD+ <=> Acetyl-CoA + CO2 + NADH + H+ (R00209, EC 1.2.1.104). Catalysed by pyruvate dehydrogenase E1 component: aceE; dihydrolipoyl dehydrogenase: lpdA (AOC06_03795), lpdA (AOC06_04970); pyruvate dehydrogenase E2 component (dihydrolipoyllysine-residue acetyltransferase): aceF.
4. Enzyme N6-(dihydrolipoyl)lysine <=> Enzyme N6-(lipoyl)lysine. Enzyme N6-(dihydrolipoyl)lysine + NAD+ <=> Enzyme N6-(lipoyl)lysine + NADH + H+ (R07618, EC 1.8.1.4). Catalysed by dihydrolipoyl dehydrogenase: lpdA.

Lipoic acid biosynthesis, plants and bacteria, octanoyl-ACP => dihydrolipoyl-E2/H (module M00881, complete in this genome)
1. Octanoyl-[acp] => [Lipoyl-carrier protein E2]-N6-octanoyl-L-lysine. Octanoyl-[acp] + Lipoyl-carrier protein E2 <=> [Lipoyl-carrier protein E2]-N6-octanoyl-L-lysine + Acyl-carrier protein (R12427, EC 2.3.1.181). Catalysed by lipoyl(octanoyl) transferase: lipB (AOC06_08190).
2. [Lipoyl-carrier protein E2]-N6-octanoyl-L-lysine => Enzyme N6-(dihydrolipoyl)lysine. [Lipoyl-carrier protein E2]-N6-octanoyl-L-lysine + [Fe-S] cluster scaffold protein carrying a [4Fe-4S]2+ cluster + 2 S-Adenosyl-L-methionine + 2 Reduced [2Fe-2S] ferredoxin + 8 H+ <=> Enzyme N6-(dihydrolipoyl)lysine + [Fe-S] cluster scaffold protein + 2 Hydrogen sulfide + 4 Fe2+ + 2 L-Methionine + 2 5'-Deoxyadenosine + 2 Oxidized [2Fe-2S] ferredoxin (R12423, EC 2.8.1.8). Catalysed by lipoyl synthase: lipA (AOC06_08185).
3. From the substrate of step 1: Octanoyl-[acp] => [Glycine cleavage system H]-N6-octanoyl-L-lysine. Octanoyl-[acp] + Glycine cleavage system H <=> [Glycine cleavage system H]-N6-octanoyl-L-lysine + Acyl-carrier protein (R12428, EC 2.3.1.181). Catalysed by lipoyl(octanoyl) transferase: lipB.
4. [Glycine cleavage system H]-N6-octanoyl-L-lysine => Dihydrolipoylprotein. [Glycine cleavage system H]-N6-octanoyl-L-lysine + [Fe-S] cluster scaffold protein carrying a [4Fe-4S]2+ cluster + 2 S-Adenosyl-L-methionine + 2 Reduced [2Fe-2S] ferredoxin + 8 H+ <=> Dihydrolipoylprotein + [Fe-S] cluster scaffold protein + 2 Hydrogen sulfide + 4 Fe2+ + 2 L-Methionine + 2 5'-Deoxyadenosine + 2 Oxidized [2Fe-2S] ferredoxin (R12424, EC 2.8.1.8). Catalysed by lipoyl synthase: lipA.

Further reactions
  Dihydrolipoylprotein <=> Lipoylprotein. Dihydrolipoylprotein + NAD+ <=> Lipoylprotein + NADH + H+ (R03815, EC 1.8.1.4). Catalysed by dihydrolipoyl dehydrogenase: lpdA.
  2-Oxoglutarate + Thiamin diphosphate => 3-Carboxy-1-hydroxypropyl-ThPP. 2-Oxoglutarate + Thiamin diphosphate <=> 3-Carboxy-1-hydroxypropyl-ThPP + CO2 (R00621, EC 1.2.4.2). Catalysed by 2-oxoglutarate dehydrogenase E1 component: AOC06_04980.
  3-Carboxy-1-hydroxypropyl-ThPP + Enzyme N6-(lipoyl)lysine <=> [Dihydrolipoyllysine-residue succinyltransferase] S-succinyldihydrolipoyllysine + Thiamin diphosphate (R03316, EC 1.2.4.2). Catalysed by 2-oxoglutarate dehydrogenase E1 component: AOC06_04980.
  [Dihydrolipoyllysine-residue succinyltransferase] S-glutaryldihydrolipoyllysine => Enzyme N6-(dihydrolipoyl)lysine + Glutaryl-CoA. Glutaryl-CoA + Enzyme N6-(dihydrolipoyl)lysine <=> CoA + [Dihydrolipoyllysine-residue succinyltransferase] S-glutaryldihydrolipoyllysine (R02571, EC 2.3.1.61). Catalysed by 2-oxoglutarate dehydrogenase E2 component (dihydrolipoamide succinyltransferase): odhB (AOC06_04975).
  [Dihydrolipoyllysine-residue succinyltransferase] S-succinyldihydrolipoyllysine => Succinyl-CoA + Enzyme N6-(dihydrolipoyl)lysine. Succinyl-CoA + Enzyme N6-(dihydrolipoyl)lysine <=> CoA + [Dihydrolipoyllysine-residue succinyltransferase] S-succinyldihydrolipoyllysine (R02570, EC 2.3.1.61). Catalysed by 2-oxoglutarate dehydrogenase E2 component (dihydrolipoamide succinyltransferase): odhB.

Other genes on the map
  gcvH (AOC06_00130): glycine cleavage system protein GcvH [K02437]

Modules complete in this genome
  Pyruvate oxidation, pyruvate => acetyl-CoA (M00307)
  Lipoic acid biosynthesis, plants and bacteria, octanoyl-ACP => dihydrolipoyl-E2/H (M00881)
